# Cobalamin transport and metabolism - Allostella humosa
KEGG pathway shum04980
Organism: Allostella humosa (Prokaryotes > Bacteria > Alphaproteobacteria > Allostella)
Projected from a reference pathway through KEGG orthologs, so not all of it need apply to this organism.
Class: Organismal Systems > Digestive system

Interactions and regulation (reference wiring, genes placed by orthology)
  Key: -> activation, -| inhibition, => induced expression, =| repressed expression, --- binding, -+- dissociation, ..> indirect effect, -/- lost interaction, ... state change.
  pduO -> Cob(II)alamin (binding/association)
  Cobamide coenzyme -> STHU_42010 [MUT]
  Cobamide coenzyme --- STHU_41950 [MMAA]
  STHU_41950 [MMAA] --- STHU_42010 [MUT]

Genes
  STHU_42420: methionine synthase [K00548; EC 2.1.1.13]
  pduO (STHU_48940): cob(I)yrinic acid a,c-diamide adenosyltransferase [K00798; EC 2.5.1.17]
  STHU_42010: methylmalonyl-CoA mutase [K01847; EC 5.4.99.2]
  STHU_41950: GTPase [K07588; EC 3.6.5.-]
